Protein homeostasis > ubiquitin-proteasome system > ubiquitin-fold protein conjugation > RUB/NEDD8 conjugation (neddylation) > RUB ligase E3 activities > RUB ligase E3 protein (DCN1)
Panicum hallii, MapMan bin assignment (PLAZA 5.0)

Identifier: 19.2.2.3.4.2
Parent bin: Protein homeostasis > ubiquitin-proteasome system > ubiquitin-fold protein conjugation > RUB/NEDD8 conjugation (neddylation) > RUB ligase E3 activities

Genes assigned to this bin (1):
- Pahal.4G267600
